A KEGG organism pathway
Organism: Streptomonospora nanhaiensis (Prokaryotes > Bacteria > Actinomycetota > Streptomonospora)
Projected from a reference pathway through KEGG orthologs, so not all of it need apply to this organism.

Interactions and regulation (reference wiring, genes placed by orthology)
  Key: -> activation, -| inhibition, => induced expression, =| repressed expression, --- binding, -+- dissociation, ..> indirect effect, -/- lost interaction, ... state change.
  Orthophosphate is linked to OUQ99_02560 [senX3] (relation type not given)
  OUQ99_02560 [senX3] -> OUQ99_02555 [regX3] (phosphorylation)
  OUQ99_02555 [regX3] => pstS; OUQ99_02560 [senX3]
  Potassium cation -> OUQ99_16125 [kdpD]/OUQ99_25845 [kdpD]
  OUQ99_16125 [kdpD]/OUQ99_25845 [kdpD] -> OUQ99_07785 [kdpE]/OUQ99_16120 [kdpE]/OUQ99_25850 [kdpE] (phosphorylation)
  OUQ99_07785 [kdpE]/OUQ99_16120 [kdpE]/OUQ99_25850 [kdpE] => kdpA; kdpB; kdpC
  OUQ99_27255 [mprB] -> OUQ99_27260 [mprA] (phosphorylation)
  OUQ99_27260 [mprA] => OUQ99_04680 [pepD]/OUQ99_27245 [pepD]
  CO is linked to OUQ99_14155 [devS]/OUQ99_30720 [devS] (relation type not given)
  OUQ99_14155 [devS]/OUQ99_30720 [devS] -> OUQ99_14150 [devR]/OUQ99_30725 [devR] (phosphorylation)
  Nitric oxide is linked to OUQ99_14155 [devS]/OUQ99_30720 [devS] (relation type not given)
  mtrB -> mtrA (phosphorylation)
  mtrA => dnaA
  OUQ99_08300 [vanSAc] -> OUQ99_08295 [vanRAc] (phosphorylation)
  OUQ99_08295 [vanRAc] => OUQ99_03730 [vanY]

Genes
  OUQ99_14805: alkaline phosphatase
  family: protein [K01113; EC 3.1.3.1]
  [EC:3.1.3.1]
  OUQ99_02560: ATP-binding protein [K07768; EC 2.7.13.3]
  OUQ99_02555: response regulator transcription factor [K07776]
  pstS (OUQ99_01300): phosphate ABC transporter substrate-binding protein PstS [K02040]
  pstS (OUQ99_14080): phosphate ABC transporter substrate-binding protein PstS [K02040]
  OUQ99_16125: DUF4118 domain-containing protein [K07646; EC 2.7.13.3]
  OUQ99_25845: ATP-binding protein [K07646; EC 2.7.13.3]
  OUQ99_07785: response regulator [K07667]
  OUQ99_16120: response regulator transcription factor [K07667]
  OUQ99_25850: response regulator [K07667]
  kdpA (OUQ99_16140): potassium-transporting ATPase subunit KdpA [K01546]
  kdpB (OUQ99_16135): potassium-transporting ATPase subunit KdpB [K01547; EC 7.2.2.6]
  kdpC (OUQ99_16130): potassium-transporting ATPase subunit KdpC [K01548]
  OUQ99_01105: tripartite tricarboxylate transporter permease [K07793]
  OUQ99_02765: tripartite tricarboxylate transporter permease [K07793]
  OUQ99_12745: tripartite tricarboxylate transporter permease [K07793]
  OUQ99_13020: tripartite tricarboxylate transporter permease [K07793]
  OUQ99_21605: tripartite tricarboxylate transporter permease [K07793]
  OUQ99_21735: tripartite tricarboxylate transporter permease [K07793]
  OUQ99_27975: tripartite tricarboxylate transporter permease [K07793]
  OUQ99_01110: tripartite tricarboxylate transporter TctB family protein [K07794]
  OUQ99_02760: tripartite tricarboxylate transporter TctB family protein [K07794]
  OUQ99_01115: tripartite tricarboxylate transporter substrate-binding protein [K07795]
  OUQ99_02755: tripartite tricarboxylate transporter substrate binding protein [K07795]
  OUQ99_12755: tripartite tricarboxylate transporter substrate-binding protein [K07795]
  OUQ99_13030: tripartite tricarboxylate transporter substrate-binding protein [K07795]
  OUQ99_27965: tripartite tricarboxylate transporter substrate-binding protein [K07795]
  OUQ99_09370: COX15/CtaA family protein [K02259; EC 1.17.99.9]
  OUQ99_27255: HAMP domain-containing sensor histidine kinase [K07653; EC 2.7.13.3]
  OUQ99_27260: response regulator transcription factor [K07669]
  OUQ99_04680: trypsin-like peptidase domain-containing protein [K08372; EC 3.4.21.-]
  OUQ99_27245: trypsin-like peptidase domain-containing protein [K08372; EC 3.4.21.-]
  mtrB (OUQ99_05365): MtrAB system histidine kinase MtrB [K07654; EC 2.7.13.3]
  mtrA (OUQ99_05360): MtrAB system response regulator MtrA [K07670]
  dnaA (OUQ99_00005): chromosomal replication initiator protein DnaA [K02313]
  OUQ99_14665: metal ABC transporter substrate-binding protein [K11601]
  OUQ99_14660: metal ABC transporter ATP-binding protein [K11603; EC 7.2.2.5]
  OUQ99_14655: metal ABC transporter permease [K11602]
  OUQ99_08300: HAMP domain-containing sensor histidine kinase [K18351; EC 2.7.13.3]
  OUQ99_08295: response regulator transcription factor [K18352]
  OUQ99_03730: D-alanyl-D-alanine carboxypeptidase family protein [K07260; EC 3.4.17.14]
  OUQ99_19800: ATP-binding cassette domain-containing protein [K20490]
  OUQ99_12965: CoA ester lyase [K01644; EC 4.1.3.34]
  OUQ99_27265: CoA ester lyase [K01644; EC 4.1.3.34]
  OUQ99_05635: NADP-dependent malic enzyme [K00027; EC 1.1.1.38]
  OUQ99_25455: NAD-dependent malic enzyme [K00027; EC 1.1.1.38]
  OUQ99_29325: nitrate reductase subunit alpha [K00370; EC 1.7.5.1, 1.7.99.-]
  narH (OUQ99_29320): nitrate reductase subunit beta [K00371; EC 1.7.5.1, 1.7.99.-]
  narI (OUQ99_29310): respiratory nitrate reductase subunit gamma [K00374; EC 1.7.5.1, 1.7.99.-]
  OUQ99_21135: response regulator transcription factor [K07693]
  OUQ99_27240: response regulator transcription factor [K07693]
  OUQ99_28745: response regulator transcription factor [K07693]
  OUQ99_28975: response regulator transcription factor [K07693]
  OUQ99_14155: GAF domain-containing protein [K07682; EC 2.7.13.3]
  OUQ99_30720: GAF domain-containing protein [K07682; EC 2.7.13.3]
  OUQ99_14150: response regulator transcription factor [K07695]
  OUQ99_30725: response regulator transcription factor [K07695]
  OUQ99_18390: hypothetical protein [K02651]
  OUQ99_21315: hypothetical protein [K02651]
  OUQ99_24505: hypothetical protein [K02651]
  cpaB (OUQ99_24435): Flp pilus assembly protein CpaB [K02279]
  OUQ99_24440: AAA family ATPase [K02282]
  OUQ99_00740: TadA family conjugal transfer-associated ATPase [K02283; EC 7.4.2.8]
  OUQ99_18405: ATPase, T2SS/T4P/T4SS family [K02283; EC 7.4.2.8]
  OUQ99_21330: ATPase, T2SS/T4P/T4SS family [K02283; EC 7.4.2.8]
  OUQ99_24455: CpaF family protein [K02283; EC 7.4.2.8]
  OUQ99_00735: type II secretion system F family protein [K12510]
  OUQ99_18400: hypothetical protein [K12510]
  OUQ99_21325: type II secretion protein F [K12510]
  OUQ99_24460: type II secretion system F family protein [K12510]
  OUQ99_00730: type II secretion system F family protein [K12511]
  OUQ99_18395: type II secretion system F family protein [K12511]
  OUQ99_21320: type II secretion system F family protein [K12511]
  OUQ99_24465: type II secretion system F family protein [K12511]
  OUQ99_08260: glutamine synthetase family protein [K01915; EC 6.3.1.2]
  glnA (OUQ99_08310): type I glutamate--ammonia ligase [K01915; EC 6.3.1.2]
  OUQ99_25495: acetyl-CoA C-acetyltransferase [K00626; EC 2.3.1.9]
  OUQ99_26910: acetyl-CoA C-acetyltransferase [K00626; EC 2.3.1.9]
  dctA (OUQ99_06240): C4-dicarboxylate transporter DctA [K11103]
  OUQ99_25240: DctP family TRAP transporter solute-binding subunit [K11688]
  OUQ99_25250: TRAP transporter small permease [K11689]
  OUQ99_21720: TRAP transporter large permease subunit [K11690]
  OUQ99_25245: TRAP transporter large permease [K11690]
  OUQ99_00670: Crp/Fnr family transcriptional regulator [K10914]
  OUQ99_29250: glutaminase [K01425; EC 3.5.1.2]
  OUQ99_06010: cytochrome ubiquinol oxidase subunit I [K00425; EC 7.1.1.7]
  OUQ99_26350: cytochrome ubiquinol oxidase subunit I [K00425; EC 7.1.1.7]
  cydB (OUQ99_26355): cytochrome d ubiquinol oxidase subunit II [K00426; EC 7.1.1.7]
  OUQ99_24985: low molecular weight phosphotyrosine protein phosphatase [K25307; EC 3.1.3.48]
  wecB (OUQ99_04825): UDP-N-acetylglucosamine 2-epimerase (non-hydrolyzing) [K01791; EC 5.1.3.14]
  OUQ99_13950: glycoside hydrolase family 6 protein [K01179; EC 3.2.1.4]
  OUQ99_20925: glycoside hydrolase family 5 protein [K01179; EC 3.2.1.4]
  OUQ99_29880: glycoside hydrolase family 9 protein [K01179; EC 3.2.1.4]
  OUQ99_19860: glycoside hydrolase family 6 protein [K19668; EC 3.2.1.91]

The pathway described above: Two-component system - Streptomonospora nanhaiensis
KEGG pathway snah02020
Class: Environmental Information Processing > Signal transduction
